# Quorum sensing - Borrelia nietonii
KEGG pathway bny02024
Organism: Borrelia nietonii (Prokaryotes > Bacteria > Spirochaetota > Borrelia)
Genes are placed on KEGG's reference pathway by orthology. The organism may not use every step.
Class: Cellular Processes > Cellular community - prokaryotes

Interactions and regulation (reference wiring, genes placed by orthology)
Key: -> activation, -| inhibition, => induced expression, =| repressed expression, --- binding, -+- dissociation, ..> indirect effect, -/- lost interaction, ... state change.
bhYOR_000368 [luxS] is linked to R-THMF (relation type not given)

Genes
bhYOR_000368: S-ribosylhomocysteine lyase [K07173; EC 4.4.1.21]
bhYOR_000135: AMP-binding protein [K01897; EC 6.2.1.3]
bhYOR_000592: AMP-binding protein [K01897; EC 6.2.1.3]
bhYOR_000324: peptide ABC transporter substrate-binding protein [K15580]
bhYOR_000325: peptide ABC transporter substrate-binding protein [K15580]
bhYOR_000861: peptide ABC transporter substrate-binding protein [K15580]
bhYOR_000326: ABC transporter permease [K15581]
bhYOR_000327: ABC transporter permease [K15582]
bhYOR_000328: ABC transporter ATP-binding protein [K15583]
bhYOR_000329: ABC transporter ATP-binding protein [K10823]
bhYOR_000758: ABC transporter permease [K02033]
bhYOR_000757: ABC transporter permease subunit [K02034]
yidC (bhYOR_000438): membrane protein insertase YidC [K03217]
secE (bhYOR_000385): preprotein translocase subunit SecE [K03073]
secG (bhYOR_000053): preprotein translocase subunit SecG [K03075]
secY (bhYOR_000499): preprotein translocase subunit SecY [K03076]
yajC (bhYOR_000655): preprotein translocase subunit YajC [K03210]
secA (bhYOR_000149): preprotein translocase subunit SecA [K03070; EC 7.4.2.8]
ftsY (bhYOR_000075): signal recognition particle-docking protein FtsY [K03110]
ffh (bhYOR_000698): signal recognition particle protein [K03106; EC 3.6.5.4]
